# Propanoate metabolism - Nonomuraea fuscirosea
KEGG pathway nfs00640
Organism: Nonomuraea fuscirosea (Prokaryotes > Bacteria > Actinomycetota > Nonomuraea)
Genes are placed on KEGG's reference pathway by orthology. The organism may not use every step.
Class: Metabolism > Carbohydrate metabolism

## Propanoyl-CoA metabolism, propanoyl-CoA => succinyl-CoA (module M00741, complete in this genome)
Step 1: Propanoyl-CoA => (S)-Methylmalonyl-CoA. ATP + Propanoyl-CoA + HCO3- <=> ADP + Orthophosphate + (S)-Methylmalonyl-CoA (R01859, EC 6.4.1.3). Catalysed by acetyl-CoA/propionyl-CoA/long-chain acyl-CoA carboxylase, biotin carboxylase, biotin carboxyl carrier protein: OIE67_40955; acetyl-CoA/propionyl-CoA carboxylase carboxyl transferase subunit: OIE67_06700, OIE67_22425; propionyl-CoA/long-chain acyl-CoA carboxylase carboxyl transferase subunit: OIE67_40725; acyl-CoA carboxylase epsilon subunit: OIE67_40730.
Step 2: (S)-Methylmalonyl-CoA <=> (R)-Methylmalonyl-CoA. (R)-Methylmalonyl-CoA <=> (S)-Methylmalonyl-CoA (R02765, EC 5.1.99.1). Catalysed by methylmalonyl-CoA/ethylmalonyl-CoA epimerase: OIE67_05135, mce (OIE67_37745).
Step 3: (R)-Methylmalonyl-CoA <=> Succinyl-CoA (R00833, EC 5.4.99.2). Catalysed by methylmalonyl-CoA mutase: scpA (OIE67_26635), OIE67_26640.

## Further reactions
- Propenoyl-CoA <=> 3-Hydroxypropionyl-CoA. 3-Hydroxypropionyl-CoA <=> Propenoyl-CoA + H2O (R03045, EC 4.2.1.17). Catalysed by enoyl-CoA hydratase: OIE67_00810, OIE67_55265.
- 3-Oxopropanoate => Acetyl-CoA. 3-Oxopropanoate + CoA + NAD+ <=> Acetyl-CoA + CO2 + NADH + H+ (R00705, EC 1.2.1.18, 1.2.1.27). Catalysed by malonate-semialdehyde dehydrogenase (acetylating) / methylmalonate-semialdehyde dehydrogenase: OIE67_36530.
- 3-Oxopropanoate => Acetyl-CoA. 3-Oxopropanoate + CoA + NADP+ <=> Acetyl-CoA + CO2 + NADPH + H+ (R00706, EC 1.2.1.18). Catalysed by malonate-semialdehyde dehydrogenase (acetylating) / methylmalonate-semialdehyde dehydrogenase: OIE67_36530.
- Oxaloacetate + Propanoyl-CoA <=> 2-Methylcitrate. 2-Methylcitrate + CoA <=> Propanoyl-CoA + Oxaloacetate + H2O (R00931, EC 2.3.3.5). Catalysed by 2-methylcitrate synthase: OIE67_41495.
- (Z)-But-2-ene-1,2,3-tricarboxylate <=> (2S,3R)-3-Hydroxybutane-1,2,3-tricarboxylate. (2S,3R)-3-Hydroxybutane-1,2,3-tricarboxylate <=> (Z)-But-2-ene-1,2,3-tricarboxylate + H2O (R04425, EC 4.2.1.99). Catalysed by aconitate hydratase A / 2-methylisocitrate dehydratase: acnA (OIE67_07695).
- (2S,3R)-3-Hydroxybutane-1,2,3-tricarboxylate <=> Succinate. (2S,3R)-3-Hydroxybutane-1,2,3-tricarboxylate <=> Pyruvate + Succinate (R00409, EC 4.1.3.30). Catalysed by isocitrate/methylisocitrate lyase: aceA (OIE67_25600).
- Propanoyl-CoA <=> Propionyladenylate. Propionyladenylate + CoA <=> AMP + Propanoyl-CoA (R00926, EC 6.2.1.1, 6.2.1.17). Catalysed by acetyl-CoA synthetase: OIE67_31455, OIE67_36550, acs (OIE67_49430); propionyl-CoA synthetase: OIE67_24075.
- Propionyladenylate <=> Propanoate. ATP + Propanoate <=> Diphosphate + Propionyladenylate (R01354, EC 6.2.1.1, 6.2.1.17). Catalysed by acetyl-CoA synthetase: OIE67_31455, OIE67_36550, acs; propionyl-CoA synthetase: OIE67_24075.
- Propanoyl phosphate <=> Propanoyl-CoA. Propanoyl-CoA + Orthophosphate <=> Propanoyl phosphate + CoA (R00921, EC 2.3.1.8). Catalysed by phosphate acetyltransferase: pta (OIE67_14570).
- Thiamin diphosphate + 2-Oxobutanoate => 2-(alpha-Hydroxypropyl)thiamine diphosphate. 2-Oxobutanoate + Thiamin diphosphate <=> 2-(alpha-Hydroxypropyl)thiamine diphosphate + CO2 (R10996, EC 1.2.4.4). Catalysed by 2-oxoisovalerate dehydrogenase E1 component subunit alpha: pdhA (OIE67_23385), pdhA (OIE67_51485); 2-oxoisovalerate dehydrogenase E1 component subunit beta: OIE67_23390, OIE67_51490; 2-oxoisovalerate dehydrogenase E1 component: OIE67_08960.
- 2-(alpha-Hydroxypropyl)thiamine diphosphate + Enzyme N6-(lipoyl)lysine <=> Enzyme N6-(S-propyldihydrolipoyl)lysine + Thiamin diphosphate (R10997, EC 1.2.4.4). Catalysed by 2-oxoisovalerate dehydrogenase E1 component subunit alpha: pdhA; 2-oxoisovalerate dehydrogenase E1 component subunit beta: OIE67_23390, OIE67_51490; 2-oxoisovalerate dehydrogenase E1 component: OIE67_08960.
- Enzyme N6-(S-propyldihydrolipoyl)lysine => Enzyme N6-(dihydrolipoyl)lysine + Propanoyl-CoA. Propanoyl-CoA + Enzyme N6-(dihydrolipoyl)lysine <=> CoA + Enzyme N6-(S-propyldihydrolipoyl)lysine (R10998, EC 2.3.1.168). Catalysed by 2-oxoisovalerate dehydrogenase E2 component (dihydrolipoyl transacylase): OIE67_23395, OIE67_51495.
- Enzyme N6-(dihydrolipoyl)lysine => Enzyme N6-(lipoyl)lysine. Enzyme N6-(dihydrolipoyl)lysine + NAD+ <=> Enzyme N6-(lipoyl)lysine + NADH + H+ (R07618, EC 1.8.1.4). Catalysed by dihydrolipoyl dehydrogenase: lpdA (OIE67_29150), lpdA (OIE67_51300).
- Propanoate <=> Propanoyl phosphate. ATP + Propanoate <=> ADP + Propanoyl phosphate (R01353, EC 2.7.2.1). Catalysed by acetate kinase: OIE67_14580, OIE67_24765, OIE67_25270.
- beta-Alanine <=> 3-Oxopropanoate. beta-Alanine + 2-Oxoglutarate <=> 3-Oxopropanoate + L-Glutamate (R00908, EC 2.6.1.19). Catalysed by 4-aminobutyrate aminotransferase: OIE67_36535; 4-aminobutyrate aminotransferase / (S)-3-amino-2-methylpropionate transaminase / 5-aminovalerate transaminase: gabT (OIE67_36515).
- Acetyl-CoA => Malonyl-CoA. ATP + Acetyl-CoA + HCO3- <=> ADP + Orthophosphate + Malonyl-CoA (R00742, EC 6.4.1.2). Catalysed by acetyl-CoA carboxylase, biotin carboxylase subunit: OIE67_00140; acetyl-CoA carboxylase biotin carboxyl carrier protein: OIE67_00145; acetyl-CoA/propionyl-CoA/long-chain acyl-CoA carboxylase, biotin carboxylase, biotin carboxyl carrier protein: OIE67_40955; acetyl-CoA/propionyl-CoA carboxylase carboxyl transferase subunit: OIE67_06700, OIE67_22425.
- (S)-Methylmalonate semialdehyde => Propanoyl-CoA. (S)-Methylmalonate semialdehyde + CoA + NAD+ <=> Propanoyl-CoA + CO2 + NADH + H+ (R00935, EC 1.2.1.27). Catalysed by malonate-semialdehyde dehydrogenase (acetylating) / methylmalonate-semialdehyde dehydrogenase: OIE67_36530.
- Succinate <=> Succinyl-CoA. ATP + Succinate + CoA <=> ADP + Orthophosphate + Succinyl-CoA (R00405, EC 6.2.1.5). Catalysed by succinyl-CoA synthetase alpha subunit: sucD (OIE67_34445), sucD (OIE67_41595); succinyl-CoA synthetase beta subunit: sucC (OIE67_34450), sucC (OIE67_41600).

## Compounds on the reference map, across all species
Acetyl-CoA; Succinate; Thiamin diphosphate; Malonyl-CoA; Succinyl-CoA; beta-Alanine; Propanoyl-CoA; 2-Oxobutanoate; Glycerone phosphate; Propanoate; (S)-Lactate; 3-Oxopropanoate; (S)-Lactaldehyde; Propanal; Acrylic acid; Methylglyoxal; Propane-1,2-diol; (S)-Methylmalonyl-CoA; Propynoate; Lactoyl-CoA; Propenoyl-CoA; 3-Hydroxypropanoate; (R)-Methylmalonyl-CoA; Methylmalonate; 2-Methylcitrate; beta-Alanyl-CoA; Propanoyl phosphate; (Z)-But-2-ene-1,2,3-tricarboxylate; (2S,3R)-3-Hydroxybutane-1,2,3-tricarboxylate; Hydroxyacetone; 3-Hydroxypropionyl-CoA; Propane-1-ol; Propionyladenylate; 2-Hydroxybutanoic acid; 3-Oxopropionyl-CoA; (S)-Methylmalonate semialdehyde; Enzyme N6-(lipoyl)lysine; Enzyme N6-(dihydrolipoyl)lysine; 2-(alpha-Hydroxypropyl)thiamine diphosphate; Enzyme N6-(S-propyldihydrolipoyl)lysine; 2-Methyl-trans-aconitate

## Modules complete in this genome
- Propanoyl-CoA metabolism, propanoyl-CoA => succinyl-CoA (M00741)

## Related pathways
- Glycolysis / Gluconeogenesis; Citrate cycle (TCA cycle); Glycine, serine and threonine metabolism; Cysteine and methionine metabolism; Valine, leucine and isoleucine degradation; beta-Alanine metabolism; Pyruvate metabolism; C5-Branched dibasic acid metabolism; Pantothenate and CoA biosynthesis
